EMBL GEMs Litoreibacter arenae DSM 19593: genome-scale metabolic model of Litoreibacter arenae DSM 19593
Built automatically with CarveMe from the RefSeq genome (Machado et al. 2018, PMID 30192979).

The model has 1671 reactions, 1216 metabolites and 805 genes. Metabolites by compartment: cytosol 865, periplasm 194, extracellular space 157.
The model file names no subsystems; reactions are grouped by the subsystem or pathway that their identifiers have in BiGG, VMH, KEGG or MetaCyc, so a group may be only a fragment of its pathway.

Subsystems (reactions, genes):
- Exchange and demand reactions: 158, 0
- Cell Envelope Biosynthesis: 118, 46
- Transport, Inner Membrane: 115, 75
- Glycerophospholipid metabolism: 114, 20
- Cofactor and Prosthetic Group Biosynthesis: 109, 89
- Alternate Carbon Metabolism: 100, 87
- Nucleotide Salvage Pathway: 97, 54
- Transport, Outer Membrane Porin: 73, 3
- Transport: 65, 55
- Membrane Lipid Metabolism: 56, 34
- Arginine and proline metabolism: 44, 41
- Inorganic Ion Transport and Metabolism: 41, 31
- Murein Recycling: 29, 18
- Transport, extracellular: 27, 12
- Transport, Outer Membrane: 21, 8
- Purine and Pyrimidine Biosynthesis: 20, 19
- Reactions with no subsystem: 20, 12
- Tyrosine, Tryptophan, and Phenylalanine Metabolism: 20, 27
- Valine, leucine, and isoleucine metabolism: 19, 25
- PHAs Metabolism: 18, 2
- Glycolysis / Gluconeogenesis: 18, 23
- Lysine metabolism: 17, 11
- Histidine metabolism: 17, 18
- Methionine Metabolism: 15, 15
- Lipopolysaccharide Biosynthesis / Recycling: 15, 12
- Oxidative Phosphorylation: 14, 17
- Pentose phosphate pathway: 13, 13
- Threonine and Lysine Metabolism: 12, 16
- Folate Metabolism: 12, 12
- Murein Biosynthesis: 12, 10
- Citric Acid Cycle: 10, 9
- Cysteine Metabolism: 10, 18
- Carbohydrates and related molecules: 10, 6
- Amino acids and related molecules: 10, 8
- Glycine and Serine Metabolism: 10, 10
- Membrane Metabolism: 10, 1
- Pyruvate metabolism: 9, 9
- Nitrogen metabolism: 8, 8
- Tyrosine metabolism: 6, 6
- Nucleotides and nucleic acids: 6, 5
- 4 hydroxyphenylacetate catabolism: 5, 3
- Aromatic Compounds Degradation, B Ketoadipate pathway: 5, 5
- Lipids: 5, 2
- Alanine and Aspartate Metabolism: 5, 8
- Methylglyoxal Metabolism: 5, 5
- Polyprenyl Metabolism: 5, 2
- Glutamate metabolism: 5, 7
- Anaplerotic Reactions: 5, 7
- NAD Metabolism: 5, 4
- Vitamins and Cofactor Biosynthesis: 4, 4
- Amino Acid Metabolism: 4, 4
- Aromatic Compound degradation: 4, 1
- Valine, leucine and isoleucine degradation: 4, 2
- Central Metabolism: 4, 5
- Fatty Acid Degradation: 3, 6
- Riboflavin metabolism: 3, 3
- Propanoate metabolism: 3, 2
- TCA cycle: 3, 6
- Sulfur metabolism: 3, 2
- Other Amino Acid Metabolism: 3, 5
- Pyrimidine catabolism: 3, 2
- Fatty acid activation: 3, 3
- Fructose and mannose metabolism: 3, 3
- Phosphate and sulfur: 3, 1
- Galactose metabolism: 3, 1
- Glyoxylate and dicarboxylate metabolism: 3, 5
- Glycine, serine, alanine, and threonine metabolism: 3, 3
- Pyrimidine metabolism: 3, 2
- Coenzymes and prosthetic groups: 3, 2
- Aromatic Acid Breakdown: 2, 1
- Nucleotide Metabolism: 2, 2
- Nucleotides: 2, 2
- Glycerolipid metabolism: 2, 3
- Glycine, serine and threonine metabolism: 2, 3
- Alternate Carbon and Nitrogen source, Amines and Polyamines Metabolism: 2, 2
- Butanoate metabolism: 2, 2
- Aromatic Compounds Degradation, Toluene Pathway: 2, 2
- Glycerolipid Synthesis: 2, 1
- Folate biosynthesis: 2, 1
- Glyoxylate Metabolism: 2, 4
- Glutathione metabolism: 2, 2
- Biomass and maintenance functions: 2, 3
- Gluconeogenesis: 2, 3
- Phenylalanine metabolism: 2, 1
- Respiration: 2, 2
- Benzoate degradation: 1, 3
- Purine metabolism (De novo): 1, 2
- Stickland Reaction: 1, 1
- Redox Metabolism: 1, 2
- Other function: 1, 1
- Fatty Acid Metabolism: 1, 0
- Fatty acid synthesis: 1, 0
- Methane metabolism: 1, 2
- Wood Ljungadhl Pathway: 1, 1
- Membrane bioenergetics: 1, 0
- Photosynthesis: 1, 0
- Glycolysis: 1, 0
- Putative Transporters: 1, 0
- One carbon pool by folate: 1, 2
- Purine metabolism: 1, 1
- Terpenoid backbone biosynthesis: 1, 1
- Starch and sucrose metabolism: 1, 1
- Inositol phosphate metabolism: 1, 1
- 1 2 Propanediol Catabolism: 1, 1
- Inositol Metabolism: 1, 1
- Energy Metabolism: 1, 1
- Other: 1, 0
- Vitamin B6 metabolism: 1, 1
- Pyridoxine Metabolism: 1, 1
- Secondary transporters: 1, 0
- Alanine, aspartate and glutamate metabolism: 1, 2
- Oxidoreduction of electron transfer metabolites: 1, 1
- SUCC transport: 1, 1
- Cofactor and Prosthetic Group Metabolism: 1, 3
- ATP-driven transport: 1, 5
- Tryptophan metabolism: 1, 5

Biomass reaction Biomass reaction: 0.000215957 10-Formyltetrahydrofolate + 0.497466 L-Alanine + 0.000215957 S-Adenosyl-L-methionine + 0.286451 L-Arginine + 0.233442 L-Asparagine + 0.233442 L-Aspartate + 52.4155 ATP + 0.00504062 Calcium + 0.00504062 Chloride + 0.000557809 Coenzyme A + 9.68419e-05 Co2+ + 0.129292 CTP + 0.000686609 Cu2+ + 0.0886878 L-Cysteine + 0.0253397 DATP + 0.0261638 DCTP + 0.0261638 DGTP + 0.0253397 DTTP + 0.000215957 Flavin adenine dinucleotide oxidized + 0.00650293 Fe2+ + 0.00756142 Fe3+ + 0.254849 L-Glutamine + 0.254849 L-Glutamate + 0.59329 Glycine + 0.208303 GTP + 47.0666 H2O + 0.0917461 L-Histidine + 0.281354 L-Isoleucine + 0.189029 Potassium + 0.436303 L-Leucine + 0.332324 L-Lysine + 0.148832 L-Methionine + 0.00840103 Magnesium + 0.000215957 5,10-Methylenetetrahydrofolate + 0.000669178 Mn2+ + 9.68419e-05 Menaquinol 8 + 0.00177318 Nicotinamide adenine dinucleotide + 0.000432883 Nicotinamide adenine dinucleotide phosphate + 0.179414 L-Phenylalanine + 0.214074 L-Proline + 0.000215957 Pyridoxal 5'-phosphate + 0.000215957 Riboflavin + 0.208977 L-Serine + 0.004201 Sulfate + 0.000215957 5,6,7,8-Tetrahydrofolate + 0.000215957 Thiamine diphosphate + 0.245675 L-Threonine + 0.0550478 L-Tryptophan + 0.133541 L-Tyrosine + 0.0968419 Undecaprenyl-diphospho-N-acetylmuramoyl-(N-acetylglucosamine)-L-ala-D-glu-meso-2,6-diaminopimeloyl-D-ala-D-ala + 0.139553 UTP + 0.409798 L-Valine + 0.000330231 Zinc => 52.2462 ADP + 52.2462 H+ + 52.242 Phosphate + 0.749462 Diphosphate